Metabolic network rhea_PICST of Scheffersomyces stipitis (strain ATCC 58785 / CBS 6054 / NBRC 10063 / NRRL Y-11545) (Yeast) (Pichia stipitis): one group of reactions.

- S-methyl-5-thioribose-1-phosphate isomerase: 5-(methylsulfanyl)-alpha-D-ribose 1-phosphate <=> 5-(methylsulfanyl)-D-ribulose 1-phosphate [generic compartment 1]. Genes: PICST_40776
- ribose-5-phosphate isomerase: aldehydo-D-ribose 5-phosphate <=> D-ribulose 5-phosphate [generic compartment 1]. Genes: RKI1

Group: Isomerases: intramolecular oxidoreductases (EC 5.3)
